# Nicotinate and nicotinamide metabolism - Marinobacterium aestuarii
KEGG pathway mars00760
Organism: Marinobacterium aestuarii (Prokaryotes > Bacteria > other Gammaproteobacteria > Marinobacterium)
Derived from the reference map by orthology, which does not show that the pathway is active here.
Class: Metabolism > Metabolism of cofactors and vitamins

[Nicotinate degradation, nicotinate => fumarate (module M00622, complete in this genome)]
1. Nicotinate => 6-Hydroxynicotinate. Nicotinate + H2O + 2 Ferricytochrome <=> 6-Hydroxynicotinate + 2 Ferrocytochrome + 2 H+ (R09473, EC 1.17.2.1). Catalysed by nicotinate dehydrogenase subunit A: A8C75_16290; nicotinate dehydrogenase subunit B: A8C75_16285, A8C75_16330.
2. 6-Hydroxynicotinate => 2,5-Dihydroxypyridine. 6-Hydroxynicotinate + NADH + Oxygen + H+ <=> 2,5-Dihydroxypyridine + NAD+ + CO2 + H2O (R08764, EC 1.14.13.114). Catalysed by 6-hydroxynicotinate 3-monooxygenase: A8C75_16300.
3. 2,5-Dihydroxypyridine => N-Formylmaleamic acid. 2,5-Dihydroxypyridine + Oxygen <=> N-Formylmaleamic acid (R09125, EC 1.13.11.9). Catalysed by 2,5-dihydroxypyridine 5,6-dioxygenase: A8C75_16295.
4. N-Formylmaleamic acid => Maleamate. N-Formylmaleamic acid + H2O <=> Maleamate + Formate (R09126, EC 3.5.1.106). Catalysed by N-formylmaleamate deformylase: A8C75_16305.
5. Maleamate => Maleic acid. Maleic acid + Ammonia <=> Maleamate + H2O (R03540, EC 3.5.1.107). Catalysed by maleamate amidohydrolase: A8C75_16315.
6. Maleic acid <=> Fumarate (R01087, EC 5.2.1.1). Catalysed by maleate isomerase: A8C75_16310, A8C75_17750.

[NAD biosynthesis, aspartate => quinolinate => NAD (module M00115, complete in this genome)]
1. L-Aspartate => Iminoaspartate. L-Aspartate + Oxygen <=> Iminoaspartate + Hydrogen peroxide (R00481, EC 1.4.3.16). Catalysed by L-aspartate oxidase: A8C75_17370.
2. Iminoaspartate => Quinolinate. Quinolinate + 2 H2O + Orthophosphate <=> Iminoaspartate + Glycerone phosphate (R04292, EC 2.5.1.72). Catalysed by quinolinate synthase: A8C75_07810.
3. Quinolinate => Nicotinate D-ribonucleotide. Nicotinate D-ribonucleotide + Diphosphate + CO2 <=> Quinolinate + 5-Phospho-alpha-D-ribose 1-diphosphate (R03348, EC 2.4.2.19). Catalysed by nicotinate-nucleotide pyrophosphorylase (carboxylating): A8C75_05355.
4. Nicotinate D-ribonucleotide <=> Deamino-NAD+. ATP + Nicotinate D-ribonucleotide <=> Diphosphate + Deamino-NAD+ (R03005, EC 2.7.7.18). Catalysed by nicotinate-nucleotide adenylyltransferase: A8C75_02580.
5. Deamino-NAD+ => NAD+. ATP + Deamino-NAD+ + L-Glutamine + H2O <=> AMP + Diphosphate + NAD+ + L-Glutamate (R00257, EC 6.3.5.1). Catalysed by NAD+ synthase (glutamine-hydrolysing): A8C75_20995.

[Further reactions]
Succinate semialdehyde => Succinate. Succinate semialdehyde + NAD+ + H2O <=> Succinate + NADH + H+ (R00713, EC 1.2.1.16). Catalysed by succinate-semialdehyde dehydrogenase / glutarate-semialdehyde dehydrogenase: gabD (A8C75_14785), gabD (A8C75_19515), A8C75_20805.
Succinate semialdehyde => Succinate. Succinate semialdehyde + NADP+ + H2O <=> Succinate + NADPH + H+ (R00714, EC 1.2.1.16, 1.2.1.79). Catalysed by succinate-semialdehyde dehydrogenase / glutarate-semialdehyde dehydrogenase: gabD, A8C75_20805.
Nicotinate D-ribonucleotide => Nicotinate D-ribonucleoside. Nicotinate D-ribonucleotide + H2O <=> Nicotinate D-ribonucleoside + Orthophosphate (R03346, EC 3.1.3.5). Catalysed by 5'/3'-nucleotidase: A8C75_02995.
Deamino-NAD+ => Nicotinate D-ribonucleotide. Deamino-NAD+ + H2O <=> AMP + Nicotinate D-ribonucleotide (R03004, EC 3.6.1.22, 3.6.1.9). Catalysed by NAD+ diphosphatase: A8C75_07955; nucleoside triphosphate diphosphatase: A8C75_17295.
NAD+ => Nicotinamide D-ribonucleotide. NAD+ + H2O <=> AMP + Nicotinamide D-ribonucleotide (R00103, EC 3.6.1.22, 3.6.1.9). Catalysed by NAD+ diphosphatase: A8C75_07955; nucleoside triphosphate diphosphatase: A8C75_17295.
Nicotinamide D-ribonucleotide <=> NAD+. ATP + Nicotinamide D-ribonucleotide <=> Diphosphate + NAD+ (R00137, EC 2.7.7.18). Catalysed by nicotinate-nucleotide adenylyltransferase: A8C75_02580.
NAD+ => NADP+. ATP + NAD+ <=> ADP + NADP+ (R00104, EC 2.7.1.23). Catalysed by NAD+ kinase: ppnK (A8C75_07395).
NAD+ <=> NADP+. NADPH + NAD+ <=> NADP+ + NADH (R00112, EC 1.6.1.1). Catalysed by NAD(P) transhydrogenase: A8C75_08050.
NAD+ <=> NADP+. NADPH + NAD+ + H+ <=> NADP+ + NADH + H+ (R13176, EC 7.1.1.1). Catalysed by proton-translocating NAD(P)+ transhydrogenase subunit alpha: A8C75_03605, A8C75_03610, A8C75_03895; proton-translocating NAD(P)+ transhydrogenase subunit beta: A8C75_03615, pntB (A8C75_03900).
Nicotinamide D-ribonucleotide => Nicotinate D-ribonucleotide. Nicotinamide D-ribonucleotide + H2O <=> Nicotinate D-ribonucleotide + Ammonia (R02322, EC 3.5.1.42). Catalysed by nicotinamide-nucleotide amidase: A8C75_03040.
Nicotinamide D-ribonucleotide => Nicotinamide-beta-riboside. Nicotinamide D-ribonucleotide + H2O <=> Nicotinamide-beta-riboside + Orthophosphate (R02323, EC 3.1.3.5). Catalysed by 5'/3'-nucleotidase: A8C75_02995.

[Modules complete in this genome]
NAD biosynthesis, aspartate => quinolinate => NAD (M00115)
Nicotinate degradation, nicotinate => fumarate (M00622)
